Organism: Trichoderma asperellum CBS 433.97. Proteins placed by automatic annotation (unreviewed entries).

Other members. Genes: M441DRAFT_152144 (A0A2T3YU83), M441DRAFT_57472 (A0A2T3Z921)

Pathway: selenocysteinyl-tRNA(Sec) biosynthesis (aminoacyl-trna biosynthesis) in Trichoderma asperellum CBS 433.97.
